Pathway: Cyanoamino acid metabolism - Vibrio pelagius
KEGG pathway vpg00460
Organism: Vibrio pelagius (Prokaryotes > Bacteria > other Gammaproteobacteria > Vibrio)
Derived from the reference map by orthology, which does not show that the pathway is active here.
Class: Metabolism > Metabolism of other amino acids

Reactions:
  L-Asparagine => L-Aspartate. L-Asparagine + H2O <=> L-Aspartate + Ammonia (R00485, EC 3.5.1.1). Catalysed by L-asparaginase: ansA (LZI70_11710); L-asparaginase / beta-aspartyl-peptidase: LZI70_08385.
  3-Cyano-L-alanine => gamma-Glutamyl-beta-cyanoalanine. 3-Cyano-L-alanine + L-Glutamate <=> gamma-Glutamyl-beta-cyanoalanine + H2O (R03970, EC 2.3.2.2). Catalysed by gamma-glutamyltranspeptidase / glutathione hydrolase: ggt (LZI70_07315).
  3-Aminopropiononitrile => gamma-Glutamyl-beta-aminopropiononitrile. 3-Aminopropiononitrile + L-Glutamate <=> gamma-Glutamyl-beta-aminopropiononitrile + H2O (R03971, EC 2.3.2.2). Catalysed by gamma-glutamyltranspeptidase / glutathione hydrolase: ggt.
  Dhurrin => (S)-4-Hydroxymandelonitrile. Dhurrin + H2O <=> (S)-4-Hydroxymandelonitrile + beta-D-Glucose (R10035, EC 3.2.1.21). Catalysed by beta-glucosidase: LZI70_00800.
  Glycine <=> L-Serine. 5,10-Methylenetetrahydrofolate + Glycine + H2O <=> Tetrahydrofolate + L-Serine (R00945, EC 2.1.2.1). Catalysed by glycine hydroxymethyltransferase: LZI70_10470, LZI70_17040.
  Prunasin => Mandelonitrile. Prunasin + H2O <=> Mandelonitrile + D-Glucose (R02558, EC 3.2.1.21). Catalysed by beta-glucosidase: LZI70_00800.
  Amygdalin => Prunasin. Prunasin + D-Glucose <=> Amygdalin + H2O (R02985, EC 3.2.1.21). Catalysed by beta-glucosidase: LZI70_00800.
  Lotaustralin => (2R)-2-Hydroxy-2-methylbutanenitrile. Lotaustralin + H2O <=> (2R)-2-Hydroxy-2-methylbutanenitrile + beta-D-Glucose (R10039, EC 3.2.1.21). Catalysed by beta-glucosidase: LZI70_00800.
  Linamarin => Acetone cyanohydrin. Linamarin + H2O <=> Acetone cyanohydrin + beta-D-Glucose (R10040, EC 3.2.1.21). Catalysed by beta-glucosidase: LZI70_00800.
